Cellular respiration > oxidative phosphorylation > NADH dehydrogenase complex > non-core modules > alpha subcomplex > component NDUFA11/B14.7
Solanum lycopersicum, MapMan bin assignment (MapMan store resource 539)

Identifier: 2.4.1.4.1.9
Parent bin: Cellular respiration > oxidative phosphorylation > NADH dehydrogenase complex > non-core modules > alpha subcomplex

Genes assigned to this bin (1):
- LOC101251044 (outer envelope pore protein 16-3, chloroplastic/mitochondrial)
